Valine, leucine, and isoleucine metabolism in Bifidobacterium callitrichos DSM 23973
Subsystem of EMBL GEMs Bifidobacterium callitrichos DSM 23973, a genome-scale metabolic model of Bifidobacterium callitrichos DSM 23973. It holds 15 reactions and 11 genes.
The model file names no subsystems; reactions are grouped by the subsystem or pathway that their identifiers have in BiGG, VMH, KEGG or MetaCyc, so a group may be only a fragment of its pathway.

1. Acetolactate synthase (ACLS), EC 2.2.1.6
   H+ + 2 Pyruvate => (S)-2-Acetolactate + CO2  (cytosol)
   Genes: (ilvN [WP_043166926_1] and WP_043166928.1) or (ilvN [WP_043166926_1] and WP_081887229.1)

2. Ketol-acid reductoisomerase (2,3-dihydroxy-3-methylbutanoate) (KARA1), EC 1.1.1.86
   (R)-2,3-Dihydroxy-3-methylbutanoate + Nicotinamide adenine dinucleotide phosphate <=> (S)-2-Acetolactate + H+ + Nicotinamide adenine dinucleotide phosphate - reduced  (cytosol)
   Genes: ilvC [WP_043166757_1]

3. Dihydroxy-acid dehydratase (2,3-dihydroxy-3-methylbutanoate) (DHAD1), EC 4.2.1.9
   (R)-2,3-Dihydroxy-3-methylbutanoate => 3-Methyl-2-oxobutanoate + H2O  (cytosol)
   Genes: ilvD [WP_043165175_1]

4. 2-isopropylmalate synthase (IPPS), EC 2.3.3.13
   3-Methyl-2-oxobutanoate + Acetyl-CoA + H2O => 3-Carboxy-3-hydroxy-4-methylpentanoate + Coenzyme A + H+  (cytosol)
   Genes: leuA [WP_043165610_1]

5. 2-isopropylmalate hydratase (IPPMIb), EC 4.2.1.33
   2-Isopropylmaleate + H2O <=> 3-Carboxy-3-hydroxy-4-methylpentanoate  (cytosol)
   Genes: WP_043164705.1 and leuC [WP_043164707_1]

6. Valine transaminase (VALTA), EC 2.6.1.6
   2-Oxoglutarate + L-Valine <=> 3-Methyl-2-oxobutanoate + L-Glutamate  (cytosol)
   Genes: EMB92_RS02125 [WP_043163769_1]

7. Isoleucine transaminase (ILETA), EC 2.6.1.42
   2-Oxoglutarate + L-Isoleucine <=> (S)-3-Methyl-2-oxopentanoate + L-Glutamate  (cytosol)
   Genes: EMB92_RS02125 [WP_043163769_1]

8. Leucine transaminase (LEUTA), EC 2.6.1.67
   2-Oxoglutarate + L-Leucine <=> 4-Methyl-2-oxopentanoate + L-Glutamate  (cytosol)
   Genes: EMB92_RS02125 [WP_043163769_1]

9. 3-isopropylmalate dehydrogenase (IPMD), EC 1.1.1.85
   3-Carboxy-2-hydroxy-4-methylpentanoate + Nicotinamide adenine dinucleotide => 3-Carboxy-4-methyl-2-oxopentanoate + H+ + Nicotinamide adenine dinucleotide - reduced  (cytosol)
   Genes: WP_043165099.1

10. 2-Oxo-4-methyl-3-carboxypentanoate decarboxylation (OMCDC), EC 1.1.1.85
   3-Carboxy-4-methyl-2-oxopentanoate + H+ => 4-Methyl-2-oxopentanoate + CO2  (cytosol)
   Genes: none (spontaneous)

11. 3-isopropylmalate dehydratase (IPPMIa), EC 4.2.1.33
   3-Carboxy-2-hydroxy-4-methylpentanoate <=> 2-Isopropylmaleate + H2O  (cytosol)
   Genes: WP_043164705.1 and leuC [WP_043164707_1]

12. L-threonine deaminase (THRD_L), EC 4.3.1.19
   L-Threonine => 2-Oxobutanoate + Ammonium  (cytosol)
   Genes: WP_043166166.1

13. 2-aceto-2-hydroxybutanoate synthase (ACHBS), EC 2.2.1.6
   2-Oxobutanoate + H+ + Pyruvate => (S)-2-Aceto-2-hydroxybutanoate + CO2  (cytosol)
   Genes: ilvN [WP_043166926_1] and WP_081887229.1

14. Ketol-acid reductoisomerase (2-Acetolactate) (KARA2), EC 1.1.1.86
   (S)-2-Aceto-2-hydroxybutanoate + H+ + Nicotinamide adenine dinucleotide phosphate - reduced <=> (R)-2,3-Dihydroxy-3-methylpentanoate + Nicotinamide adenine dinucleotide phosphate  (cytosol)
   Genes: ilvC [WP_043166757_1]

15. Dihydroxy-acid dehydratase (2,3-dihydroxy-3-methylpentanoate) (DHAD2), EC 4.2.1.9
   (R)-2,3-Dihydroxy-3-methylpentanoate => (S)-3-Methyl-2-oxopentanoate + H2O  (cytosol)
   Genes: ilvD [WP_043165175_1]